Organism: Gossypium hirsutum
Source: MapMan bin assignment (PLAZA 5.0)

Genes assigned to this bin (2):
- Gohir.A10G118720
- Gohir.D10G147600

MapMan bin: Photosynthesis > photophosphorylation > chlororespiration > NADH dehydrogenase-like (NDH) complex > subcomplex B > component PnsB5/NDH18
Identifier: 1.1.8.1.3.5
Parent bin: Photosynthesis > photophosphorylation > chlororespiration > NADH dehydrogenase-like (NDH) complex > subcomplex B
